Valine, leucine and isoleucine degradation - Gilliamella apis
KEGG pathway gaq00280
Organism: Gilliamella apis (Prokaryotes > Bacteria > other Gammaproteobacteria > Gilliamella)
The steps and any description are KEGG's general ones. This genome's genes are matched to them by orthology.
Class: Metabolism > Amino acid metabolism

Reactions
* L-Leucine <=> 4-Methyl-2-oxopentanoate. L-Leucine + 2-Oxoglutarate <=> 4-Methyl-2-oxopentanoate + L-Glutamate (R01090, EC 2.6.1.42). Catalysed by branched-chain amino acid aminotransferase: RAM11_04745.
* Enzyme N6-(dihydrolipoyl)lysine => Enzyme N6-(lipoyl)lysine. Enzyme N6-(dihydrolipoyl)lysine + NAD+ <=> Enzyme N6-(lipoyl)lysine + NADH + H+ (R07618, EC 1.8.1.4). Catalysed by dihydrolipoyl dehydrogenase: lpdA (RAM11_08815).
* Propanoyl-CoA => (S)-Methylmalonyl-CoA. ATP + Propanoyl-CoA + HCO3- <=> ADP + Orthophosphate + (S)-Methylmalonyl-CoA (R01859, EC 6.4.1.3). Catalysed by acetyl-CoA/propionyl-CoA/long-chain acyl-CoA carboxylase, biotin carboxylase, biotin carboxyl carrier protein: RAM11_09465.
* L-Valine <=> 3-Methyl-2-oxobutanoic acid. L-Valine + 2-Oxoglutarate <=> 3-Methyl-2-oxobutanoic acid + L-Glutamate (R01214, EC 2.6.1.42). Catalysed by branched-chain amino acid aminotransferase: RAM11_04745.
* L-Isoleucine <=> (S)-3-Methyl-2-oxopentanoic acid. L-Isoleucine + 2-Oxoglutarate <=> (S)-3-Methyl-2-oxopentanoic acid + L-Glutamate (R02199, EC 2.6.1.42). Catalysed by branched-chain amino acid aminotransferase: RAM11_04745.
* L-3-Aminoisobutanoate <=> (S)-Methylmalonate semialdehyde. L-3-Aminoisobutanoate + 2-Oxoglutarate <=> (S)-Methylmalonate semialdehyde + L-Glutamate (R04188, EC 2.6.1.22). Catalysed by 4-aminobutyrate aminotransferase / (S)-3-amino-2-methylpropionate transaminase / 5-aminovalerate transaminase: RAM11_11905.
